Organism: Pseudoalteromonas piscicida. Proteins placed by automatic annotation (unreviewed entries).

Member: glycine hydroxymethyltransferase (EC 2.1.2.1). Genes: glyA (CEX98_09505, A0A2A5JRN0)
  (6R)-5,10-methylene-5,6,7,8-tetrahydrofolate + glycine + H2O = (6S)-5,6,7,8-tetrahydrofolate + L-serine [RHEA:15481]
Member: methenyltetrahydrofolate cyclohydrolase (EC 3.5.4.9); methylenetetrahydrofolate dehydrogenase (NADP(+)) (EC 1.5.1.5). Genes: folD (CEX98_06395, A0A2A5JSY1)
  (6R)-5,10-methenyltetrahydrofolate + H2O = (6R)-10-formyltetrahydrofolate + H(+) [RHEA:23700]
  (6R)-5,10-methylene-5,6,7,8-tetrahydrofolate + NADP(+) = (6R)-5,10-methenyltetrahydrofolate + NADPH [RHEA:22812]

Pathway: tetrahydrofolate interconversion (one-carbon metabolism) in Pseudoalteromonas piscicida.
